Organism: Natronincola ferrireducens. Proteins placed by automatic annotation (unreviewed entries).

Sub-pathway: D-glyceraldehyde 3-phosphate and acetaldehyde from 2-deoxy-alpha-D-ribose 1-phosphate
Step 2 of 2: deoxyribose-phosphate aldolase (EC 4.1.2.4). Genes: deoC (SAMN05660472_02500, A0A1G9GVI5)
  2-deoxy-D-ribose 5-phosphate = D-glyceraldehyde 3-phosphate + acetaldehyde [RHEA:12821]

Pathway: 2-deoxy-D-ribose 1-phosphate degradation (carbohydrate degradation) in Natronincola ferrireducens.
